A KEGG organism pathway
Organism: Microbacterium hominis (Prokaryotes > Bacteria > Actinomycetota > Microbacterium)
The steps and any description are KEGG's general ones. This genome's genes are matched to them by orthology.
Only part of this genome's gene assignments is listed here.

Genes
  rplK (CXR34_04730): large subunit ribosomal protein L11 [K02867]
  rplU (CXR34_09980): large subunit ribosomal protein L21 [K02888]
  CXR34_15275: 50S ribosomal protein L24 [K02895]
  CXR34_06945: 50S ribosomal protein L25 [K02897]
  rpmB (CXR34_01680): large subunit ribosomal protein L28 [K02902]
  rpmE2 (CXR34_11300): large subunit ribosomal protein L31 [K02909]
  rpmF (CXR34_09435): large subunit ribosomal protein L32 [K02911]
  rpmG (CXR34_01685): large subunit ribosomal protein L33 [K02913]
  CXR34_01690: 30S ribosomal protein S14 [K02954]
  CXR34_09500: 30S ribosomal protein S16 [K02959]
  rpsR (CXR34_00195): small subunit ribosomal protein S18 [K02963]
  rpsB (CXR34_09580): small subunit ribosomal protein S2 [K02967]
  CXR34_15355: 30S ribosomal protein S7 [K02992]
  CXR34_15265: 30S ribosomal protein S8 [K02994]

Name of this pathway: Ribosome - Microbacterium hominis
KEGG pathway mhos03010
Class: Genetic Information Processing > Translation
